Fatty Acid Degradation in Rhodothermus marinus DSM 4252
Subsystem of EMBL GEMs Rhodothermus marinus DSM 4252, a genome-scale metabolic model of Rhodothermus marinus DSM 4252. It holds 3 reactions and 4 genes.
The model file names no subsystems; reactions are grouped by the subsystem or pathway that their identifiers have in BiGG, VMH, KEGG or MetaCyc, so a group may be only a fragment of its pathway.

- Crotonoyl-CoA + H+ + NADH → Butanoyl-CoA + NAD+ in the cytosol. Acyl-CoA dehydrogenase (butanoyl-CoA) (EC 1.3.99.2), encoded by WP_012844468.1.
- H+ + Trans-Hex-2-enoyl-CoA + NADH → Hexanoyl-CoA (n-C6:0CoA) + NAD+ in the cytosol. Acyl-CoA dehydrogenase (hexanoyl-CoA) (EC 1.3.1.44), encoded by WP_012844202.1.
- ATP + CoA + Tetradecanoate (n-C14:0) → AMP + Diphosphate + Tetradecanoyl-CoA (n-C14:0CoA) in the cytosol. Fatty acid  CoA ligase  tetradecanoate, encoded by WP_012844691.1 or WP_012844935.1.

Genes: WP_012844468.1, WP_012844202.1, WP_012844691.1, WP_012844935.1